Organism: Homo sapiens

Predicted complexes listed under this subunit:
- [this subunit], ERC1, CBY2 [hu.MAP3]
- SMCHD1, [this subunit], LRIF1 [hu.MAP2]
- [this subunit], ERC1 [hu.MAP2, hu.MAP3]
- SRGAP2, [this subunit], ERC1, CBY2 [hu.MAP3]
- SMCHD1, [this subunit], LRIF1, EPDR1 [hu.MAP2]
- SMCHD1, [this subunit], CBLIF, LRIF1 [hu.MAP3]
- SMCHD1, [this subunit], LRIF1, ERC1, CBY2 [hu.MAP2]
- [this subunit], GRB14, KNDC1, EPDR1, PCDHGC5 [hu.MAP3]
- SMCHD1, [this subunit], PRR20C, LRIF1, EPDR1, CARD8 [hu.MAP2]
- SMCHD1, [this subunit], PRR20C, LRIF1, ERC1, EPDR1, CARD8 [hu.MAP2]

Subunit: TSHB